Protein biosynthesis > organelle machinery > plastidial ribosome > large ribosomal subunit proteome > component psRPL35
Fragaria vesca, MapMan bin assignment (PLAZA 5.0)

Identifier: 17.7.2.1.30
Parent bin: Protein biosynthesis > organelle machinery > plastidial ribosome > large ribosomal subunit proteome

Genes assigned to this bin (1):
- FvH4_4g09690
